Pathway: Phenylalanine, tyrosine and tryptophan biosynthesis - Paraburkholderia phymatum
KEGG pathway bph00400
Organism: Paraburkholderia phymatum (Prokaryotes > Bacteria > Betaproteobacteria > Paraburkholderia)
Projected from a reference pathway through KEGG orthologs, so not all of it need apply to this organism.
Class: Metabolism > Amino acid metabolism

[Shikimate pathway, phosphoenolpyruvate + erythrose-4P => chorismate (module M00022, complete in this genome)]
Step 1: Phosphoenolpyruvate + D-Erythrose 4-phosphate => 2-Dehydro-3-deoxy-D-arabino-heptonate 7-phosphate. Phosphoenolpyruvate + D-Erythrose 4-phosphate + H2O <=> 2-Dehydro-3-deoxy-D-arabino-heptonate 7-phosphate + Orthophosphate (R01826, EC 2.5.1.54). Catalysed by 3-deoxy-7-phosphoheptulonate synthase: Bphy_4110, Bphy_2510.
Step 2: 2-Dehydro-3-deoxy-D-arabino-heptonate 7-phosphate => 3-Dehydroquinate. 2-Dehydro-3-deoxy-D-arabino-heptonate 7-phosphate <=> 3-Dehydroquinate + Orthophosphate (R03083, EC 4.2.3.4). Catalysed by 3-dehydroquinate synthase: Bphy_2793.
Step 3: 3-Dehydroquinate <=> 3-Dehydroshikimate. 3-Dehydroquinate <=> 3-Dehydroshikimate + H2O (R03084, EC 4.2.1.10). Catalysed by 3-dehydroquinate dehydratase II: Bphy_5767, Bphy_6025, Bphy_2628.
Step 4: 3-Dehydroshikimate <=> Shikimate. Shikimate + NADP+ <=> 3-Dehydroshikimate + NADPH + H+ (R02413, EC 1.1.1.25). Catalysed by shikimate dehydrogenase: Bphy_6024, Bphy_2622.
Step 5: Shikimate => Shikimate 3-phosphate. ATP + Shikimate <=> ADP + Shikimate 3-phosphate (R02412, EC 2.7.1.71). Catalysed by shikimate kinase: Bphy_2794.
Step 6: Shikimate 3-phosphate <=> 5-O-(1-Carboxyvinyl)-3-phosphoshikimate. Phosphoenolpyruvate + Shikimate 3-phosphate <=> Orthophosphate + 5-O-(1-Carboxyvinyl)-3-phosphoshikimate (R03460, EC 2.5.1.19). Catalysed by 3-phosphoshikimate 1-carboxyvinyltransferase: Bphy_0744.
Step 7: 5-O-(1-Carboxyvinyl)-3-phosphoshikimate => Chorismate. 5-O-(1-Carboxyvinyl)-3-phosphoshikimate <=> Chorismate + Orthophosphate (R01714, EC 4.2.3.5). Catalysed by chorismate synthase: Bphy_1569.

[Tryptophan biosynthesis, chorismate => tryptophan (module M00023, complete in this genome)]
Step 1: Chorismate => Anthranilate. Chorismate + Ammonia <=> Anthranilate + Pyruvate + H2O (R00985, EC 4.1.3.27). Catalysed by anthranilate synthase component I: Bphy_2698; anthranilate synthase component II: Bphy_2699. Alternatively: Chorismate + L-Glutamine <=> Anthranilate + Pyruvate + L-Glutamate (R00986, EC 4.1.3.27). Catalysed by anthranilate synthase component I: Bphy_2698; anthranilate synthase component II: Bphy_2699.
Step 2: Anthranilate <=> N-(5-Phospho-D-ribosyl)anthranilate. N-(5-Phospho-D-ribosyl)anthranilate + Diphosphate <=> Anthranilate + 5-Phospho-alpha-D-ribose 1-diphosphate (R01073, EC 2.4.2.18). Catalysed by anthranilate phosphoribosyltransferase: Bphy_2700.
Step 3: N-(5-Phospho-D-ribosyl)anthranilate <=> 1-(2-Carboxyphenylamino)-1-deoxy-D-ribulose 5-phosphate (R03509, EC 5.3.1.24). Catalysed by phosphoribosylanthranilate isomerase: Bphy_4373.
Step 4: 1-(2-Carboxyphenylamino)-1-deoxy-D-ribulose 5-phosphate <=> Indoleglycerol phosphate. 1-(2-Carboxyphenylamino)-1-deoxy-D-ribulose 5-phosphate <=> Indoleglycerol phosphate + CO2 + H2O (R03508, EC 4.1.1.48). Catalysed by indole-3-glycerol phosphate synthase: Bphy_2701.
Step 5: Indoleglycerol phosphate <=> L-Tryptophan. L-Serine + Indoleglycerol phosphate <=> L-Tryptophan + D-Glyceraldehyde 3-phosphate + H2O (R02722, EC 4.2.1.20). Catalysed by tryptophan synthase alpha chain: Bphy_4376; tryptophan synthase beta chain: Bphy_4374.

[Phenylalanine biosynthesis, chorismate => phenylpyruvate => phenylalanine (module M00024, complete in this genome)]
Step 1: Chorismate <=> Prephenate (R01715, EC 5.4.99.5). Catalysed by chorismate mutase: Bphy_0678, Bphy_7813; chorismate mutase / prephenate dehydratase: Bphy_0741.
Step 2: Prephenate => Phenylpyruvate. Prephenate <=> Phenylpyruvate + H2O + CO2 (R01373, EC 4.2.1.51, 4.2.1.91). Catalysed by cyclohexadienyl dehydratase: Bphy_3024; chorismate mutase / prephenate dehydratase: Bphy_0741.
Step 3: Phenylpyruvate <=> L-Phenylalanine. L-Phenylalanine + 2-Oxoglutarate <=> Phenylpyruvate + L-Glutamate (R00694, EC 2.6.1.57, 2.6.1.9). Catalysed by histidinol-phosphate aminotransferase: Bphy_0742, Bphy_0312, Bphy_2758; aromatic-amino-acid transaminase: Bphy_5444, Bphy_1959.

[Tyrosine biosynthesis, chorismate => HPP => tyrosine (module M00025, complete in this genome)]
Step 1: Chorismate <=> Prephenate. Reaction R01715 (Bphy_0678, Bphy_7813, Bphy_0741), as in step 1 of module M00024.
Step 2: Prephenate <=> 3-(4-Hydroxyphenyl)pyruvate. Prephenate + NAD+ <=> 3-(4-Hydroxyphenyl)pyruvate + CO2 + NADH + H+ (R01728, EC 1.3.1.12). Catalysed by prephenate dehydrogenase: Bphy_0743.
Step 3: 3-(4-Hydroxyphenyl)pyruvate <=> L-Tyrosine. L-Tyrosine + 2-Oxoglutarate <=> 3-(4-Hydroxyphenyl)pyruvate + L-Glutamate (R00734, EC 2.6.1.57, 2.6.1.9). Catalysed by histidinol-phosphate aminotransferase: Bphy_0742, Bphy_0312, Bphy_2758; aromatic-amino-acid transaminase: Bphy_5444, Bphy_1959.

[Further reactions]
Prephenate => L-Arogenate. Oxaloacetate + L-Arogenate <=> L-Aspartate + Prephenate (R01731, EC 2.6.1.57). Catalysed by aromatic-amino-acid transaminase: Bphy_5444, Bphy_1959.
L-Arogenate => L-Phenylalanine. L-Arogenate <=> L-Phenylalanine + H2O + CO2 (R00691, EC 4.2.1.51, 4.2.1.91). Catalysed by cyclohexadienyl dehydratase: Bphy_3024; chorismate mutase / prephenate dehydratase: Bphy_0741.
3-Dehydroshikimate => 3,4-Dihydroxybenzoate. 3-Dehydroshikimate <=> 3,4-Dihydroxybenzoate + H2O (R01627, EC 4.2.1.118). Catalysed by 3-dehydroshikimate dehydratase: Bphy_1081.
Indoleglycerol phosphate <=> Indole. Indoleglycerol phosphate <=> Indole + D-Glyceraldehyde 3-phosphate (R02340, EC 4.2.1.20). Catalysed by tryptophan synthase alpha chain: Bphy_4376; tryptophan synthase beta chain: Bphy_4374.
Indole => L-Tryptophan. L-Serine + Indole <=> L-Tryptophan + H2O (R00674, EC 4.2.1.20). Catalysed by tryptophan synthase alpha chain: Bphy_4376; tryptophan synthase beta chain: Bphy_4374.

[Modules complete in this genome]
Shikimate pathway, phosphoenolpyruvate + erythrose-4P => chorismate (M00022)
Tryptophan biosynthesis, chorismate => tryptophan (M00023)
Phenylalanine biosynthesis, chorismate => phenylpyruvate => phenylalanine (M00024)
Tyrosine biosynthesis, chorismate => HPP => tyrosine (M00025)
